Organism: Callithrix jacchus

Receptors in cell-cell communication lists:
- LGR4: listed by ConnectomeDB2025; inferred from the human pair; PMID 27064449
- TNFRSF11A: listed by ConnectomeDB2025; inferred from the human pair; PMID 11581298, 9367155

Ligand: TNFSF11